Organism: Theobroma cacao
Source: PlantGSEA

Genes (3):
- Thecc1EG015740
- Thecc1EG026947
- Thecc1EG029880

Set: LSD
Transcription related
